L-cysteine biosynthesis III (from L-homocysteine)

Organism: Zea mays CML103
Source: MaizeGDB_E2P2_CML103 E2P2 pathway table (computationally predicted pathway/genome database)
The source copy stores no step order; order and directions below are inferred from shared metabolites.

Reactions in order:
1. L-homocysteine + L-serine <=> H2O + L-cystathionine (EC 4.2.1.22; CYSTATHIONINE-BETA-SYNTHASE-RXN)
   enzyme: cystathionine beta-synthase, encoded by Zm00021ab009080
2. 2-iminobutanoate + H2O => 2-oxobutanoate + ammonium (EC 3.5.99.10; RXN-15123; spontaneous)
   enzyme: 2-iminobutanoate/2-iminopropanoate deaminase, encoded by Zm00021ab328350

Genes (2): Zm00021ab009080, Zm00021ab328350

Identifier: HOMOCYSDEGR-PWY
Synonyms: L-homocysteine degradation
Pathway class: L-cysteine Biosynthesis; L-homocysteine Degradation
Linked pathways: L-serine -> L-serine biosynthesis I
Evidence in the reference record: computational
